Organism: Oryzomicrobium terrae TPP412, genome GCF_008274805.1 (Betaproteobacteria); 8 of 9 orthologous groups of one pathway present.

- SecA, Preprotein translocase subunit SecA (COG0653): OTERR_RS12840 (WP_149426005.1, 905 aa)
- SecB, Preprotein translocase subunit SecB (COG1952): OTERR_RS02510 (WP_054620083.1, 151 aa)
- SecE, Preprotein translocase subunit SecE (COG0690): OTERR_RS14115 (WP_054620003.1, 117 aa)
- SecG, Protein translocase subunit SecG (COG1314): OTERR_RS05565 (WP_082397309.1, 123 aa)
- SecY, Preprotein translocase subunit SecY (COG0201): OTERR_RS13950 (WP_149426139.1, 440 aa)
- Srp, Signal recognition particle GTPase Srp/Ffh (COG0541): OTERR_RS02745 (WP_054620047.1, 453 aa)
- FtsY, Signal recognition particle GTPase FtsY (COG0552): OTERR_RS02005 (WP_054621922.1, 347 aa)
- YidC, Membrane protein insertase Oxa1/YidC/SpoIIIJ (COG0706): OTERR_RS15935 (WP_149426367.1, 545 aa)
Not found in this genome: Oxa1 (COG1422)

Pathway or system: Sec pathway.
